Organism: Eucalyptus grandis
Source: MapMan bin assignment (PLAZA 5.0)

Genes assigned to this bin (11):
LOC104418730, LOC104443418, LOC104418726, LOC104418729, LOC104418727, Eucgr.A02749, LOC104415402, LOC104426230, LOC104418731, LOC104434108, LOC104443420

MapMan bin: Nutrient uptake > metal homeostasis > reduction-based strategy uptake > metal ion-chelate reductase (FRO)
Identifier: 25.4.1.1
Parent bin: Nutrient uptake > metal homeostasis > reduction-based strategy uptake
